1,4-dihydroxy-2-naphthoate biosynthesis in Tenacibaculum skagerrakense

Class: Quinol/quinone metabolism. Proteins placed by automatic annotation (unreviewed entries).

Sub-pathway: 1,4-dihydroxy-2-naphthoate from chorismate
Step 2 of 7: 2-succinyl-5-enolpyruvyl-6-hydroxy-3-cyclohexene-1-carboxylic-acid synthase (EC 2.2.1.9). Genes: menD (EV195_102128, A0A4V2SMC4)
  isochorismate + 2-oxoglutarate + H(+) = 5-enolpyruvoyl-6-hydroxy-2-succinyl-cyclohex-3-ene-1-carboxylate + CO2 [RHEA:25593]
Step 6 of 7: 1,4-dihydroxy-2-naphthoyl-CoA synthase (EC 4.1.3.36). Genes: menB (EV195_102131, A0A4R2NX59)
  2-succinylbenzoyl-CoA + H(+) = 1,4-dihydroxy-2-naphthoyl-CoA + H2O [RHEA:26562]
